Proline biosynthesis in Berryella intestinalis 68-1-3

Genome GCF_000814825.1 (Actinomycetota); 3 of 4 orthologous groups present.

- ProB, Glutamate 5-kinase (COG0263; EC 2.7.2.11): JI75_RS05875 (WP_039689495.1, 375 aa)
  L-glutamate + ATP = L-glutamyl 5-phosphate + ADP
- ProA, Gamma-glutamyl phosphate reductase (COG0014; EC 1.2.1.41): JI75_RS05870 (WP_039689493.1, 426 aa)
  L-glutamate 5-semialdehyde + phosphate + NADP(+) = L-glutamyl 5-phosphate + NADPH + H(+)
- ProC, Pyrroline-5-carboxylate reductase (COG0345; EC 1.5.1.2): JI75_RS06080 (WP_039689538.1, 283 aa)
  (1) L-proline + NAD(+) = (S)-1-pyrroline-5-carboxylate + NADH + 2 H(+). (2) L-proline + NADP(+) = (S)-1-pyrroline-5-carboxylate + NADPH + 2 H(+)
Not found in this genome: OCDMu (COG2423)
